A KEGG organism pathway
Organism: Edaphobacter albus (Prokaryotes > Bacteria > Acidobacteriota > Edaphobacter)
Genes are placed on KEGG's reference pathway by orthology. The organism may not use every step.

Reactions:
* Homogentisate => 4-Maleylacetoacetate. Homogentisate + Oxygen <=> 4-Maleylacetoacetate (R02519, EC 1.13.11.5). Catalysed by homogentisate 1,2-dioxygenase: H7846_04840.
* 4-Fumarylacetoacetate => Fumarate + Acetoacetate. Acetoacetate + Fumarate <=> 4-Fumarylacetoacetate + H2O (R01364, EC 3.7.1.2). Catalysed by fumarylacetoacetase: fahA (H7846_11510).
* 3-Vinylcatechol => 2-Hydroxy-6-oxoocta-2,4,7-trienoate. 3-Vinylcatechol + Oxygen <=> 2-Hydroxy-6-oxoocta-2,4,7-trienoate (R05404, EC 1.13.11.2). Catalysed by catechol 2,3-dioxygenase: H7846_06240.

The pathway described above: Styrene degradation - Edaphobacter albus
KEGG pathway edg00643
Class: Metabolism > Xenobiotics biodegradation and metabolism
